S-adenosylmethioninamine biosynthesis in Mangrovibacillus cuniculi

Class: Amine and polyamine biosynthesis. Proteins placed by automatic annotation (unreviewed entries).

Sub-pathway: S-adenosylmethioninamine from S-adenosyl-L-methionine
Step 1 of 1: adenosylmethionine decarboxylase (EC 4.1.1.50). Genes: speH (G8O30_09520, A0A7S8CC12)
  S-adenosyl-L-methionine + H(+) = S-adenosyl 3-(methylsulfanyl)propylamine + CO2 [RHEA:15981]
